One subsystem of EMBL GEMs Kiloniella spongiae MEBiC09566, a genome-scale metabolic model of Kiloniella spongiae MEBiC09566: 4 reactions and 2 genes.
The model file names no subsystems; reactions are grouped by the subsystem or pathway that their identifiers have in BiGG, VMH, KEGG or MetaCyc, so a group may be only a fragment of its pathway.

reaction | equation | compartment | EC | gene rule | PMID
Betaine-aldehyde dehydrogenase | Betaine aldehyde + H2O + NAD+ => Glycine betaine + 2 H+ + NADH | cytosol | 1.2.1.8 | WP_047764321.1 or WP_047764643.1 | -
Betaine-homocysteine S-methyltransferase | Glycine betaine + L-Homocysteine => L-Methionine + N,N-Dimethylglycine | cytosol | 2.1.1.5 | - | -
DMGDH | FAD + H2O + N,N-Dimethylglycine <=> FADH2 + Formaldehyde + Sarcosine | cytosol | - | - | -
Glycine-cleavage complex | Glycine + H+ + Lipoylprotein => CO2 + S Aminomethyldihydrolipoylprotein | cytosol | 1.4.4.2 | - | -

Subsystem: Glycine, serine and threonine metabolism